Pathway: Cytoskeleton in muscle cells - Phlebotomus papatasi
KEGG pathway ppap04820
Organism: Phlebotomus papatasi (Eukaryotes > Animals > Insects > Diptera)
Derived from the reference map by orthology, which does not show that the pathway is active here.
Only part of this genome's gene assignments is listed here.
Class: Cellular Processes > Cell motility

Genes:
  129806900: AMP deaminase [K01490; EC 3.5.4.6]
  Atpalpha (129798181): sodium/potassium-transporting ATPase subunit alpha [K01539; EC 7.2.2.13]
  129807083: sodium/potassium-transporting ATPase subunit beta-2-like [K01540]
  nrv3 (129807927): sodium/potassium-transporting ATPase subunit beta-2 isoform X1 [K01540]
  Eno (129801531): enolase 1/2/3 [K01689; EC 4.2.1.11]
  capu (129806848): formin 2 [K02184]
  DAAM (129799694): dishevelled associated activator of morphogenesis [K04512]
  Tsp (129801186): thrombospondin 2/3/4/5 [K04659]
  wb (129806736): laminin, alpha 1/2 [K05637]
  129803970: actin, muscle [K05692]
  Vinc (129809756): vinculin [K05700]
  mys (129805590): integrin beta 1 [K05719]
  alpha-Spec (129804507): spectrin alpha, non-erythrocytic (fodrin) [K06114]
  beta-Spec (129802101): spectrin beta chain isoform X1 [K06115]
  Col4a1 (129805918): collagen alpha-1(IV) chain isoform X1 [K06237]
  Dg (129798949): dystroglycan 1 [K06265]
  rhea (129802422): talin [K06271]
  129801886: fibrillin 1 [K06825]
  129805163: nidogen (entactin) [K06826]
  129798888: lamin B [K07611]
  129803218: collagen type IX alpha [K08131]
  129810260: ankyrin-2 [K09255]
  zip (129804877): myosin heavy chain 9/10/11/14 [K10352]
  cpa (129804586): F-actin-capping protein subunit alpha [K10364]
  cpb (129806588): F-actin-capping protein subunit beta [K10365]
  tmod (129806062): tropomodulin [K10370]
  Tm2 (129799820): tropomyosin 2 [K10374]
  wupA (129805316): troponin I, cardiac muscle [K12044]
  TpnT (129805445): troponin T, fast skeletal muscle [K12046]
  129806642: delta-sarcoglycan [K12563]
  Scgbeta (129800008): beta-sarcoglycan [K12566]
  MnM (129804303): muscle M-line assembly protein unc-89 [K12567; EC 2.7.11.1]
  129802323: fibulin 1/2 [K17307]
  Mhc (129801226): myosin heavy chain 6/7 [K17751]
  LBR (129799137): Delta14-sterol reductase (lamin-B receptor) [K19532; EC 1.3.1.70]
  129806727: collagen alpha-1(XI) chain-like [K19721]
  129809110: PDZ and LIM domain protein 5/6/7 [K19867]
  Frl (129803594): formic-like protein [K23957]
  form3 (129803948): inverted formin-2 [K23958]
  Syn1 (129802170): beta-syntrophin [K24064]
  Scgalpha (129805787): epsilon-sarcoglycan [K27061]
  Tmem43 (129802369): transmembrane protein 43 [K27488]
